L-isoleucine biosynthesis in Comamonas antarctica

Class: Amino-acid biosynthesis. Proteins placed by automatic annotation (unreviewed entries).

Sub-pathway: 2-oxobutanoate from L-threonine
Step 1 of 1: threonine ammonia-lyase (EC 4.3.1.19). Genes: ilvA (HUK68_16245, A0A6N1X4Q2)
  L-threonine = 2-oxobutanoate + NH4(+) [RHEA:22108]

Sub-pathway: L-isoleucine from 2-oxobutanoate
Step 1 of 4: acetolactate synthase (EC 2.2.1.6). Genes: HUK68_12750 (A0A6N1X2Y8), ilvN (HUK68_12745, A0A6N1X7D0), ilvB (HUK68_21210, A0A6N1X7T5)
  2 pyruvate + H(+) = (2S)-2-acetolactate + CO2 [RHEA:25249]
Step 2 of 4: ketol-acid reductoisomerase (NADP(+)) (EC 1.1.1.86); ketol-acid reductoisomerase [NAD(P)(+)] (EC 1.1.1.383). Genes: ilvC (HUK68_12740, A0A6N1X2N6)
  (2R)-2,3-dihydroxy-3-methylbutanoate + NADP(+) = (2S)-2-acetolactate + NADPH + H(+) [RHEA:22068]
  (2R,3R)-2,3-dihydroxy-3-methylpentanoate + NADP(+) = (S)-2-ethyl-2-hydroxy-3-oxobutanoate + NADPH + H(+) [RHEA:13493]
Step 3 of 4: dihydroxy-acid dehydratase (EC 4.2.1.9). Genes: ilvD (HUK68_06020, A0A6N1X385), ilvD (HUK68_12335, A0A6N1X6Z2)
  (2R)-2,3-dihydroxy-3-methylbutanoate = 3-methyl-2-oxobutanoate + H2O [RHEA:24809]
  (2R,3R)-2,3-dihydroxy-3-methylpentanoate = (S)-3-methyl-2-oxopentanoate + H2O [RHEA:27694]
Step 4 of 4: branched-chain-amino-acid transaminase (EC 2.6.1.42). Genes: ilvE (HUK68_18340, A0A6N1X5P2)
  L-valine + 2-oxoglutarate = 3-methyl-2-oxobutanoate + L-glutamate [RHEA:24813]
  L-leucine + 2-oxoglutarate = 4-methyl-2-oxopentanoate + L-glutamate [RHEA:18321]
  L-isoleucine + 2-oxoglutarate = (S)-3-methyl-2-oxopentanoate + L-glutamate [RHEA:24801]
